# Cell cycle organisation > mitosis and meiosis > sister chromatid separation > cohesin regulator complex > component SMC3/TTN7

Organism: Ceratophyllum demersum
Source: MapMan bin assignment (PLAZA 5.0)

Genes assigned to this bin (1):
- CDE06G2316

Identifier: 13.3.4.1.2
Parent bin: Cell cycle organisation > mitosis and meiosis > sister chromatid separation > cohesin regulator complex
